Pathway: Carbon fixation pathways in prokaryotes - Thermococcus aggregans
KEGG pathway tagg00720
Organism: Thermococcus aggregans (Prokaryotes > Archaea > Methanobacteriota > Thermococcus)
Projected from a reference pathway through KEGG orthologs, so not all of it need apply to this organism.
Only part of this genome's gene assignments is listed here.
Class: Metabolism > Energy metabolism

[Reactions]
  (S)-Methylmalonyl-CoA => (R)-Methylmalonyl-CoA. (R)-Methylmalonyl-CoA <=> (S)-Methylmalonyl-CoA (R02765, EC 5.1.99.1). Catalysed by methylmalonyl-CoA/ethylmalonyl-CoA epimerase: mce (NF865_04360).
  Acetyl-CoA => Pyruvate. 2 Reduced ferredoxin + Acetyl-CoA + CO2 + 2 H+ <=> 2 Oxidized ferredoxin + Pyruvate + CoA (R01196, EC 1.2.7.1). Catalysed by pyruvate ferredoxin oxidoreductase alpha subunit: porA (NF865_04245); pyruvate ferredoxin oxidoreductase beta subunit: porB (NF865_04240); pyruvate ferredoxin oxidoreductase delta subunit: porD (NF865_04250).
  Pyruvate => Phosphoenolpyruvate. ATP + Pyruvate + H2O <=> AMP + Phosphoenolpyruvate + Orthophosphate (R00199, EC 2.7.9.2). Catalysed by pyruvate, water dikinase: ppsA (NF865_01435).
  Pyruvate => Oxaloacetate. ATP + Pyruvate + HCO3- <=> ADP + Orthophosphate + Oxaloacetate (R00344, EC 6.4.1.1). Catalysed by pyruvate carboxylase subunit B: oadA (NF865_01625).
